1-deoxy-D-xylulose 5-phosphate biosynthesis in Flavobacterium chungangense

Class: Metabolic intermediate biosynthesis. Proteins placed by automatic annotation (unreviewed entries).

Sub-pathway: 1-deoxy-D-xylulose 5-phosphate from D-glyceraldehyde 3-phosphate and pyruvate
Step 1 of 1: 1-deoxy-D-xylulose-5-phosphate synthase (EC 2.2.1.7). Genes: dxs (FLACHUCJ7_01115, A0A6V6YUE9)
  D-glyceraldehyde 3-phosphate + pyruvate + H(+) = 1-deoxy-D-xylulose 5-phosphate + CO2 [RHEA:12605]
